Organism: Magnolia biondii
Source: MapMan bin assignment (PLAZA 5.0)

Genes assigned to this bin (3):
- MBI11_g01739_MAGBIO
- MBI13_g02373_MAGBIO
- MBI19_g47879_MAGBIO

MapMan bin: RNA biosynthesis > RNA polymerase II-dependent transcription > transcription elongation > SPT6-IWS1 transcription elongation complex > component SPT6
Identifier: 15.3.5.4.1
Parent bin: RNA biosynthesis > RNA polymerase II-dependent transcription > transcription elongation > SPT6-IWS1 transcription elongation complex
